cytokinins 9-N-glucoside biosynthesis

Organism: Camellia sinensis
Source: TeaCyc enzyme list, placed on PMN pathways by enzyme name (computationally predicted pathway/genome database)

Identifier: PWY-2901
Pathway class: Cytokinin Biosynthesis; Metabolic Clusters
Evidence in the reference record: experimental
References: PMID 15342621

Summary (from the reference record of this pathway):
Several types of cytokinins conjugation exist which render cytokinins inactive. When plants are subjected to high levels of cytokinin application, high levels of N-glucosides are detected. In contrast to the O-glucosides, the 7-N- and 9-N-glucosides are resistant to glucosidases, and this feature, together with their accimilation in the plant, has led to the suggestion that N-glucosylation is involved in detoxification [PMID 15342621].

Reactions in order:
1. UDP-α-D-glucose + cis-zeatin => H+ + cis-zeatin-9-N-glucoside + UDP (EC 2.4.1; RXN-4734)
   enzyme: cis-zeatin UDP glycosyltransferase, encoded by CSS0042294
2. UDP-α-D-glucose + kinetin => H+ + kinetin-9-N-glucoside + UDP (EC 2.4.1; RXN-4732)
   enzyme: kinetin UDP glycosyltransferase, encoded by CSS0042294
3. UDP-α-D-glucose + benzyladenine => H+ + benzyladenine-9-N-glucoside + UDP (EC 2.4.1; RXN-4730)
   enzyme: benzyladenine UDP glycosyltransferase, encoded by CSS0042294
4. UDP-α-D-glucose + N6-dimethylallyladenine => H+ + isopentenyladenine-9-N-glucoside + UDP (EC 2.4.1; RXN-4728)
   enzyme: isopentenyladenine UDP glycosyltransferase, encoded by CSS0042294
5. UDP-α-D-glucose + dihydrozeatin => H+ + dihydrozeatin-9-N-glucoside + UDP (EC 2.4.1; RXN-4725)
   enzyme: dihydrozeatin UDP glycosyltransferase, encoded by CSS0042294
6. UDP-α-D-glucose + trans-zeatin => H+ + trans-zeatin-9-N-glucoside + UDP (EC 2.4.1; RXN-4722)
   enzyme: trans-zeatin UDP glycosyltransferase, encoded by CSS0042294

Genes (1): CSS0042294
